alpha-Linolenic acid metabolism - Mangifera indica (mango)
KEGG pathway minc00592
Organism: Mangifera indica (mango) (Eukaryotes > Plants > Eudicots > Sumac family)
The steps and any description are KEGG's general ones. This genome's genes are matched to them by orthology.
Class: Metabolism > Lipid metabolism

## Jasmonic acid biosynthesis (module M00113, complete in this genome)
Step 1: (9Z,12Z,15Z)-Octadecatrienoic acid => 13(S)-HPOT. (9Z,12Z,15Z)-Octadecatrienoic acid + Oxygen <=> 13(S)-HPOT (R07869, EC 1.13.11.12). Catalysed by lipoxygenase: 123195906, 123199278, 123205647, 123212173, 123213756, 123219356, 123224787.
Step 2: 13(S)-HPOT => (9Z,15Z)-(13S)-12,13-Epoxyoctadeca-9,11,15-trienoic acid. 13(S)-HPOT <=> (9Z,15Z)-(13S)-12,13-Epoxyoctadeca-9,11,15-trienoic acid + H2O (R07863, EC 4.2.1.92). Catalysed by hydroperoxide dehydratase: 123203093, 123229581.
Step 3: (9Z,15Z)-(13S)-12,13-Epoxyoctadeca-9,11,15-trienoic acid <=> (9S,13S,15Z)-12-Oxophyto-10,15-dienoate (R03402, EC 5.3.99.6). Catalysed by allene oxide cyclase: 123197606, 123213654, 123215880.
Step 4: (9S,13S,15Z)-12-Oxophyto-10,15-dienoate => (9S,13S,15Z)-12-Oxo-10,11-dihydrophyto-15-enoate. (9S,13S,15Z)-12-Oxo-10,11-dihydrophyto-15-enoate + NADP+ <=> (9S,13S,15Z)-12-Oxophyto-10,15-dienoate + NADPH + H+ (R03401, EC 1.3.1.42). Catalysed by 12-oxophytodienoic acid reductase: 123200708, 123203086, 123228867, 123228899, 123229110, 123229569, 123229570, 123229571, 123230005, 123230006, 123230183, 123230184.
Step 5: (9S,13S,15Z)-12-Oxo-10,11-dihydrophyto-15-enoate => OPC8-CoA. ATP + (9S,13S,15Z)-12-Oxo-10,11-dihydrophyto-15-enoate + CoA <=> AMP + Diphosphate + OPC8-CoA (R07887, EC 6.2.1.-). Catalysed by OPC-8:0 CoA ligase 1: 123229738.
Step 6: OPC8-CoA => trans-2-Enoyl-OPC8-CoA. OPC8-CoA + FAD <=> trans-2-Enoyl-OPC8-CoA + FADH2 (R07888, EC 1.3.3.6). Catalysed by acyl-CoA oxidase: 123196764, 123197023, 123199065, 123211250, 123228072.
Step 7: trans-2-Enoyl-OPC8-CoA => 3-Oxo-OPC8-CoA. 3-Hydroxy-OPC8-CoA <=> trans-2-Enoyl-OPC8-CoA + H2O (R07889, EC 4.2.1.17). Catalysed by enoyl-CoA hydratase/3-hydroxyacyl-CoA dehydrogenase: 123200342, 123206803, 123211856, 123221025, 123221562. Alternatively: 3-Hydroxy-OPC8-CoA + NAD+ <=> 3-Oxo-OPC8-CoA + NADH + H+ (R07890, EC 1.1.1.211, 1.1.1.35). Catalysed by enoyl-CoA hydratase/3-hydroxyacyl-CoA dehydrogenase: 123200342, 123206803, 123211856, 123221025, 123221562.
Step 8: 3-Oxo-OPC8-CoA => OPC6-CoA. OPC6-CoA + Acetyl-CoA <=> CoA + 3-Oxo-OPC8-CoA (R07891, EC 2.3.1.16). Catalysed by acetyl-CoA acyltransferase 1: 123215484, 123220748.
Step 9: OPC6-CoA => trans-2-Enoyl-OPC6-CoA. OPC6-CoA + FAD <=> trans-2-Enoyl-OPC6-CoA + FADH2 (R07892, EC 1.3.3.6). Catalysed by acyl-CoA oxidase: 123196764, 123197023, 123199065, 123211250, 123228072.
Step 10: trans-2-Enoyl-OPC6-CoA => 3-Oxo-OPC6-CoA. 3-Hydroxy-OPC6-CoA <=> trans-2-Enoyl-OPC6-CoA + H2O (R07893, EC 4.2.1.17). Catalysed by enoyl-CoA hydratase/3-hydroxyacyl-CoA dehydrogenase: 123200342, 123206803, 123211856, 123221025, 123221562. Alternatively: 3-Hydroxy-OPC6-CoA + NAD+ <=> 3-Oxo-OPC6-CoA + NADH + H+ (R07894, EC 1.1.1.211, 1.1.1.35). Catalysed by enoyl-CoA hydratase/3-hydroxyacyl-CoA dehydrogenase: 123200342, 123206803, 123211856, 123221025, 123221562.
Step 11: 3-Oxo-OPC6-CoA => OPC4-CoA. OPC4-CoA + Acetyl-CoA <=> CoA + 3-Oxo-OPC6-CoA (R07895, EC 2.3.1.16). Catalysed by acetyl-CoA acyltransferase 1: 123215484, 123220748.
Step 12: OPC4-CoA => trans-2-Enoyl-OPC4-CoA. OPC4-CoA + FAD <=> trans-2-Enoyl-OPC4-CoA + FADH2 (R07896, EC 1.3.3.6). Catalysed by acyl-CoA oxidase: 123196764, 123197023, 123199065, 123211250, 123228072.
Step 13: trans-2-Enoyl-OPC4-CoA => 3-Oxo-OPC4-CoA. 3-Hydroxy-OPC4-CoA <=> trans-2-Enoyl-OPC4-CoA + H2O (R07897, EC 4.2.1.17). Catalysed by enoyl-CoA hydratase/3-hydroxyacyl-CoA dehydrogenase: 123200342, 123206803, 123211856, 123221025, 123221562. Alternatively: 3-Hydroxy-OPC4-CoA + NAD+ <=> 3-Oxo-OPC4-CoA + NADH + H+ (R07898, EC 1.1.1.211, 1.1.1.35). Catalysed by enoyl-CoA hydratase/3-hydroxyacyl-CoA dehydrogenase: 123200342, 123206803, 123211856, 123221025, 123221562.
Step 14: 3-Oxo-OPC4-CoA => (+)-7-Isojasmonic acid CoA. (+)-7-Isojasmonic acid CoA + Acetyl-CoA <=> CoA + 3-Oxo-OPC4-CoA (R07899, EC 2.3.1.16). Catalysed by acetyl-CoA acyltransferase 1: 123215484, 123220748.
Step 15: (+)-7-Isojasmonic acid CoA => (+)-7-Isojasmonic acid. Reaction R07902. No gene is listed for this step.

## Further reactions
(9Z,12Z,15Z)-Octadecatrienoic acid => 9(S)-HPOT. (9Z,12Z,15Z)-Octadecatrienoic acid + Oxygen <=> 9(S)-HPOT (R07864, EC 1.13.11.12). Catalysed by lipoxygenase: 123195906, 123199278, 123205647, 123212173, 123213756, 123219356, 123224787.
9(S)-HPOT => 9,10-EOT. 9(S)-HPOT <=> 9,10-EOT + H2O (R07865, EC 4.2.1.92). Catalysed by hydroperoxide dehydratase: 123203093, 123229581.
(9Z,12Z,15Z)-Octadecatrienoic acid => 2(R)-HPOT. (9Z,12Z,15Z)-Octadecatrienoic acid + Oxygen <=> 2(R)-HPOT (R12775, EC 1.13.11.92). Catalysed by fatty acid alpha-dioxygenase: 123204521, 123222456, 123222876, 123224525, 123224526, 123224529.
3-Hexenal => 3-Hexenol. 3-Hexenal + NADH + H+ <=> 3-Hexenol + NAD+ (R10783, EC 1.1.1.1). Catalysed by alcohol dehydrogenase class-P: 123203381, 123203382, 123203383, 123216152, 123229468.
9-Hydroxy-12-oxo-10(E),15(Z)-octadecadienoic acid => 9-Hydroxy-12-oxo-15(Z)-octadecenoic acid. 9-Hydroxy-12-oxo-10(E),15(Z)-octadecadienoic acid + NADPH + H+ <=> 9-Hydroxy-12-oxo-15(Z)-octadecenoic acid + NADP+ (R12141, EC 1.3.1.-). Catalysed by chloroplastic oxoene reductase: 123217218.
(-)-Jasmonic acid => Methyl jasmonate. S-Adenosyl-L-methionine + (-)-Jasmonic acid <=> S-Adenosyl-L-homocysteine + Methyl jasmonate (R05759, EC 2.1.1.141). Catalysed by jasmonate O-methyltransferase: 123203103.
Phosphatidylcholine => (9Z,12Z,15Z)-Octadecatrienoic acid. Phosphatidylcholine + H2O <=> 1-Acyl-sn-glycero-3-phosphocholine + (9Z,12Z,15Z)-Octadecatrienoic acid (R07859, EC 3.1.1.4). Catalysed by secretory phospholipase A2: 123229203; TAG lipase / steryl ester hydrolase / phospholipase A2 / LPA acyltransferase: 123197810.
Phosphatidylcholine => (9Z,12Z,15Z)-Octadecatrienoic acid. Phosphatidylcholine + H2O <=> 2-Acyl-sn-glycero-3-phosphocholine + (9Z,12Z,15Z)-Octadecatrienoic acid (R07860, EC 3.1.1.32). Catalysed by phospholipase A1: 123216206, 123217618, 123224527, 123224545; phospholipase A1: 123199423, 123203470.

## Modules complete in this genome
Jasmonic acid biosynthesis (M00113)
